Biotin biosynthesis in Candidatus Sulfobium mesophilum

Class: Cofactor biosynthesis. Proteins placed by automatic annotation (unreviewed entries).

Sub-pathway: 7,8-diaminononanoate from 8-amino-7-oxononanoate (SAM route)
Step 1 of 1: adenosylmethionine--8-amino-7-oxononanoate transaminase (EC 2.6.1.62). Genes: bioA (NBG4_280008, A0A2U3QGP6)
  (8S)-8-amino-7-oxononanoate + S-adenosyl-L-methionine = S-adenosyl-4-methylsulfanyl-2-oxobutanoate + (7R,8S)-7,8-diammoniononanoate [RHEA:16861]

Sub-pathway: biotin from 7,8-diaminononanoate
Step 2 of 2: biotin synthase (EC 2.8.1.6). Genes: bioB (NBG4_470012, A0A2U3QIG8)
  (4R,5S)-dethiobiotin + (sulfur carrier)-SH + 2 reduced [2Fe-2S]-[ferredoxin] + 2 S-adenosyl-L-methionine = (sulfur carrier)-H + biotin + 2 5'-deoxyadenosine + 2 L-methionine + 2 oxidized [2Fe-2S]-[ferredoxin] [RHEA:22060]

Not placed at a step:
Member: 8-amino-7-oxononanoate synthase (EC 2.3.1.47). Genes: bioF (NBG4_500020, A0A2U3QIW0)
  6-carboxyhexanoyl-[ACP] + L-alanine + H(+) = (8S)-8-amino-7-oxononanoate + holo-[ACP] + CO2 [RHEA:42288]
